Basal cell carcinoma - Bos mutus (wild yak)
KEGG pathway bom05217
Organism: Bos mutus (wild yak) (Eukaryotes > Animals > Mammals > Artiodactyla)
Derived from the reference map by orthology, which does not show that the pathway is active here.
Class: Human Diseases > Cancer: specific types

[Interactions and regulation (reference wiring, genes placed by orthology)]
SHH inhibits PTCH1.
TP53 has lost its interaction with CDKN1A, GADD45B/GADD45G/GADD45A, BAX, BAK1, DDB2 and POLK.
SMO activates SUFU.
SUFU has lost its interaction with GLI1/GLI2/GLI3.
GLI1/GLI2/GLI3 induces expression of BMP2/BMP4, HHIP, GLI1, PTCH1/PTCH2 and WNT2B group (WNT2B, WNT2, WNT3A, WNT3, WNT4, WNT5A, WNT5B, WNT6, WNT7A, WNT7B, WNT8A, WNT8B, WNT9A, WNT9B, WNT10B, WNT10A, WNT11, WNT16, WNT1, 102287042 [WNT7]).
WNT2B group activates FZD2 group (FZD2, FZD3, FZD4, FZD8, FZD5, FZD6, FZD1, FZD7, FZD10, FZD9).
FZD2 group activates DVL2/DVL3/DVL1.
DVL2/DVL3/DVL1 inhibits GSK3B.
GSK3B inhibits CTNNB1.
CTNNB1 activates TCF7 group (TCF7, TCF7L1, TCF7L2, LEF1).
KIF7 binds SUFU.

[Genes]
WNT2B (102285570): protein Wnt-2b isoform X1 [K00182]
WNT2 (102288008): protein Wnt-2 [K00182]
WNT3A (102275609): protein Wnt-3a isoform X2 [K00312]
WNT3 (102281377): proto-oncogene Wnt-3 [K00312]
WNT4 (102269858): protein Wnt-4 isoform X1 [K00408]
WNT5A (102269211): protein Wnt-5a isoform X1 [K00444]
WNT5B (102276467): protein Wnt-5b [K00444]
WNT6 (102286828): protein Wnt-6 [K00445]
WNT7A (102279575): protein Wnt-7a [K00572]
WNT7B (102284700): protein Wnt-7b [K00572]
102287042: protein Wnt-7b [K00572]
WNT8A (102285045): protein Wnt-8a [K00714]
WNT8B (102285959): protein Wnt-8b [K00714]
WNT9A (102278321): protein Wnt-9a [K01064]
WNT9B (102283149): protein Wnt-9b [K01064]
WNT10B (102267865): protein Wnt-10b isoform X1 [K01357]
WNT10A (102276805): protein Wnt-10a [K01357]
WNT11 (102266913): protein Wnt-11 [K01384]
WNT16 (102274851): protein Wnt-16 [K01558]
APC (102272116): APC, WNT signaling pathway regulator [K02085]
APC2 (102282143): APC2, WNT signaling pathway regulator [K02085]
CTNNB1 (102275011): catenin beta 1 [K02105]
AXIN1 (102267637): axin 1 [K02157]
BAX (102279740): apoptosis regulator BAX isoform X1 [K02159]
FZD2 (102277539): frizzled-2 [K02235]
FZD3 (102273339): frizzled class receptor 3 [K02329]
DVL2 (102273776): segment polarity protein dishevelled homolog DVL-2 isoform X2 [K02353]
DVL3 (102280462): segment polarity protein dishevelled homolog DVL-3 isoform X1 [K02353]
DVL1 (102287954): segment polarity protein dishevelled homolog DVL-1 isoform X1 [K02353]
FZD4 (102286685): frizzled-4 [K02354]
FZD8 (102276331): frizzled-8 [K02375]
FZD5 (102282966): frizzled-5 [K02375]
FZD6 (102265247): frizzled-6 [K02376]
FZD1 (102269934): frizzled-1 [K02432]
FZD7 (102275255): frizzled-7 [K02432]
TCF7 (102266633): transcription factor 7 (T-cell specific, HMG-box) [K02620]
FZD10 (102267470): frizzled-10 [K02842]
FZD9 (102272449): frizzled-9 [K02842]
GSK3B (102275260): glycogen synthase kinase-3 beta isoform X1 [K03083; EC 2.7.11.26]
WNT1 (102268143): proto-oncogene Wnt-1 [K03209]
POLK (102269608): DNA polymerase kappa isoform X1 [K03511; EC 2.7.7.7]
AXIN2 (102278168): axin 2 [K04385]
GADD45B (102266978): growth arrest and DNA damage-inducible protein GADD45 beta [K04402]
GADD45G (102276116): growth arrest and DNA damage-inducible protein GADD45 gamma [K04402]
GADD45A (102288000): growth arrest and DNA damage-inducible protein GADD45 alpha [K04402]
TP53 (102272370): cellular tumor antigen p53 [K04451]
TCF7L1 (102281039): transcription factor 7 like 1 [K04490]
TCF7L2 (102272230): transcription factor 7 like 2 [K04491]
LEF1 (102266946): lymphoid enhancer binding factor 1 [K04492]
BMP4 (102266106): bone morphogenetic protein 4 [K04662]
PTCH1 (102283867): patched 1 [K06225]
SMO (102266883): protein smoothened isoform X1 [K06226]
SUFU (102271383): suppressor of fused [K06229]
GLI3 (102279604): zinc finger protein GLI3 [K06230]
HHIP (102277734): hedgehog interacting protein [K06231]
CDKN1A (102268672): cyclin-dependent kinase inhibitor 1 [K06625]
DDB2 (102272760): DNA damage-binding protein 2 isoform X1 [K10140]
PTCH2 (102273702): patched 2 [K11101]
SHH (102271735): sonic hedgehog protein [K11988]
BAK1 (102266544): bcl-2 homologous antagonist/killer [K14021]
GLI1 (102284618): zinc finger protein GLI1 [K16797]
GLI2 (102284811): zinc finger protein GLI2 [K16798]
KIF7 (102268252): kinesin family member 7 [K18806]
BMP2 (102268860): bone morphogenetic protein 2 [K21283]
